One subsystem of 198815.4 (emmamglass/ProbioticsAndWomensHealth), a genome-scale metabolic model of Vibrio superstes: 22 reactions and 17 genes.
The model file names no subsystems; reactions are grouped by the subsystem or pathway that their identifiers have in BiGG, VMH, KEGG or MetaCyc, so a group may be only a fragment of its pathway.
Identifiers like vbr:A6E01_03580 are KEGG genes, often of other species, which seem to stand in for this genome's matching genes.

- UDP-glucose ⇌ UDP-galactose in the cytosol. 4-epimerase (EC 5.1.3.2), encoded by vbr:A6E01_03580 or nid:NPIRD3C_0021 or vta:A2985 or vbr:A6E01_16225.
- UDP-galactose ⇌ UDP-D-galacto-1,4-furanose in the cytosol. UDP-D-galactopyranose furanomutase (EC 5.4.99.9), encoded by mass:CR152_21820.
- UDP-glucose + D-Galactose 1-phosphate ⇌ UDP-galactose + Glucose-1-phosphate in the cytosol. UDPglucose:alpha-D-galactose-1-phosphate uridylyltransferase (EC 2.7.7.12), encoded by vbr:A6E01_03585.
- Galactosylglycerol + H2O ⇌ Glycerol + Galactose in the cytosol. Galactosylglycerol Galactohydrolase (EC 3.2.1.22), encoded by vbr:A6E01_02970 or vbr:A6E01_03605.
- Manninotriose + H2O ⇌ Galactose + Melibiose in the cytosol. Manninotriose Galactohydrolase (EC 3.2.1.22), encoded by vbr:A6E01_02970 or vbr:A6E01_03605.
- Melibiitol + H2O ⇌ Sorbitol + Galactose in the cytosol. Melibiitol Galactohydrolase (EC 3.2.1.22), encoded by vbr:A6E01_02970 or vbr:A6E01_03605.
- Epimelibiose + H2O ⇌ D-Mannose + Galactose in the cytosol. Epimelibiose Galactohydrolase (EC 3.2.1.22), encoded by vbr:A6E01_02970 or vbr:A6E01_03605.
- Galactinol + H2O ⇌ Galactose + L-Inositol in the cytosol. 3-O-Alpha-D-Galactosyl-1D-Myo-Inositol Galactohydrolase (EC 3.2.1.22), encoded by vbr:A6E01_02970 or vbr:A6E01_03605.
- ATP + Galactose ⇌ D-Galactose 1-phosphate + ADP + H+ in the cytosol. ATP:D-galactose 1-phosphotransferase (EC 2.7.1.6), encoded by vbr:A6E01_03590.
- Melibiose + H2O ⇌ alpha-D-Galactose + ALPHA-D-GLUCOSE in the cytosol. Melibiose Galactohydrolase (EC 3.2.1.22), encoded by vbr:A6E01_02970 or vbr:A6E01_03605.
- Melitose + H2O ⇌ Sucrose + alpha-D-Galactose in the cytosol. R06070 (EC 3.2.1.-, 3.2.1.22), encoded by vbr:A6E01_02970 or vbr:A6E01_03605.
- H2O + Sucrose ⇌ D-Fructose + ALPHA-D-GLUCOSE in the cytosol. Sucrose Alpha-Glucohydrolase (EC 3.2.1.10, 3.2.1.20, 3.2.1.26), encoded by vdb:AL552_04995 or vbr:A6E01_03800 or vsc:VSVS12_03424 or kpj:N559_3834.
- H2O + Stachyose ⇌ D-Fructose + Manninotriose in the cytosol. Stachyose Fructohydrolase (EC 3.2.1.26), encoded by vdb:AL552_04995 or kpj:N559_3834.
- H2O + Melitose ⇌ D-Fructose + Melibiose in the cytosol. Raffinose Fructohydrolase (EC 3.2.1.26), encoded by vdb:AL552_04995 or kpj:N559_3834.
- beta-Lactose + H2O ⇌ beta D-Galactose + ALPHA-D-GLUCOSE in the cytosol. Lactose galactohydrolase (EC 3.2.1.108), encoded by vbr:A6E01_02960.
- Stachyose + H2O ⇌ Melitose + alpha-D-Galactose in the cytosol. R03634 (EC 3.2.1.22), encoded by vbr:A6E01_02970 or vbr:A6E01_03605.
- 2-Dehydro-3-deoxy-D-galactonate + ATP ⇌ ADP + H+ + 2-Dehydro-3-deoxy-D-galactonate 6-phosphate in the cytosol. ATP:2-dehydro-3-deoxy-galactonokinase (EC 2.7.1.178, 2.7.1.58), encoded by vsh:BSZ05_17125.
- D-Tagatose 6-phosphate + CTP ⇌ H+ + CDP + D-Tagatose 1,6-biphosphate in the cytosol. CTP:D-Tagatose 6-phosphate 1-phosphotransferase (EC 2.7.1.11), encoded by vbr:A6E01_12125.
- D-Tagatose 1,6-biphosphate ⇌ Glycerone-phosphate + Glyceraldehyde3-phosphate in the cytosol. D-Tagatose 1,6-Bisphosphate D-Glyceraldehyde-3-Phosphate-Lyase (Glycerone-Phosphate-Forming) (EC 4.1.2.40), encoded by sus:Acid_1436.
- ITP + D-Tagatose 6-phosphate ⇌ H+ + IDP + D-Tagatose 1,6-biphosphate in the cytosol. ITP:D-Tagatose 6-phosphate 1-phosphotransferase (EC 2.7.1.11), encoded by vbr:A6E01_12125.
- UTP + D-Tagatose 6-phosphate ⇌ UDP + H+ + D-Tagatose 1,6-biphosphate in the cytosol. UTP:D-Tagatose 6-phosphate 1-phosphotransferase (EC 2.7.1.11), encoded by vbr:A6E01_12125.
- ATP + D-Tagatose 6-phosphate ⇌ ADP + H+ + D-Tagatose 1,6-biphosphate in the cytosol. ATP:D-tagatose-6-phosphate 1-phosphotransferase (EC 2.7.1.11, 2.7.1.144, 2.7.1.56), encoded by vbr:A6E01_12125.

Genes: vbr:A6E01_03580, nid:NPIRD3C_0021, vta:A2985, vbr:A6E01_16225, sus:Acid_1436, vbr:A6E01_02970, vbr:A6E01_03605, mass:CR152_21820, vdb:AL552_04995, kpj:N559_3834, vbr:A6E01_03800, vsc:VSVS12_03424, vbr:A6E01_02960, vbr:A6E01_03590, vsh:BSZ05_17125, vbr:A6E01_03585, vbr:A6E01_12125

Subsystem: Galactose metabolism